MapMan bin: Lipid metabolism > galactolipid and sulfolipid biosynthesis > digalactosyldiacylglycerol synthase (DGD)
Species: Magnolia biondii
Database: MapMan bin assignment (PLAZA 5.0)
Identifier: 5.3.3
Parent bin: Lipid metabolism > galactolipid and sulfolipid biosynthesis

Genes assigned to this bin (3):
- MBI13_g09211_MAGBIO
- MBI17_g28778_MAGBIO
- MBI19_g07494_MAGBIO
